Glycogen biosynthesis in Thermanaeromonas toyohensis ToBE

Class: Glycan biosynthesis. Proteins placed by automatic annotation (unreviewed entries).

Member: starch synthase (EC 2.4.1.21). Genes: glgA (SAMN00808754_2902, A0A1W1W1F8)
  [(1->4)-alpha-D-glucosyl](n) + ADP-alpha-D-glucose = [(1->4)-alpha-D-glucosyl](n+1) + ADP + H(+) [RHEA:18189]
